Organism: Alkalitalea saponilacus SCBZ-SP2, genome GCF_002201795.1 (Bacteroidota); 1 of 12 orthologous groups of one pathway present.

- TadD, Flp/Tad pilus assembly pilotin TadD, contains TPR repeats (COG5010): CDL62_RS00695 (WP_143255073.1, 326 aa), CDL62_RS02320 (WP_079557136.1, 575 aa), CDL62_RS16555 (WP_079556820.1, 390 aa)
Not found in this genome: CpaA (COG4960), CpaB (COG3745), CpaC (COG4964), CpaE (COG4963), CpaF (COG4962), Flp (COG3847), RcpB (COG6008), TadB (COG4965), TadC (COG2064), TadE (COG4961), TadF (COG6007)

Pathway or system: Flp/Tad pili.
